Cholesterol biosynthesis in Callosobruchus maculatus

Class: Steroid biosynthesis. Proteins placed by automatic annotation (unreviewed entries).

Member: diphosphomevalonate decarboxylase (EC 4.1.1.33). Genes: CALMAC_LOCUS20902 (A0A653DW04)
  (R)-5-diphosphomevalonate + ATP = isopentenyl diphosphate + ADP + CO2 + phosphate [RHEA:23732]
